Histidine biosynthesis in Nordella HKS 07

Genome GCF_011046735.1 (Alphaproteobacteria); 9 of 11 orthologous groups present.

- PrsA, Phosphoribosylpyrophosphate synthetase (COG0462; EC 2.7.6.1): G5V57_RS01130 (WP_165165805.1, 310 aa)
- HisI2, Phosphoribosyl-ATP pyrophosphohydrolase (COG0140; EC 3.6.1.31): G5V57_RS11110 (WP_206530245.1, 113 aa)
- HisI1, Phosphoribosyl-AMP cyclohydrolase (COG0139; EC 3.5.4.19): G5V57_RS30115 (WP_165172307.1, 125 aa)
- HisA, Phosphoribosylformimino-5-aminoimidazole carboxamide ribonucleotide (ProFAR) isomerase (COG0106; EC 5.3.1.16): G5V57_RS11095 (WP_165167553.1, 243 aa)
- HisF, Imidazole glycerol-phosphate, synthase subunit (COG0107; EC 4.3.2.10): G5V57_RS11100 (WP_165167554.1, 253 aa)
- HisH, Imidazole glycerol-phosphate synthase, glutamine amidotransferase subunit (COG0118; EC 4.3.2.10): G5V57_RS11090 (WP_165167552.1, 216 aa)
- HisB2, Imidazole glycerol-phosphate dehydratase (COG0131; EC 4.2.1.19): G5V57_RS11080 (WP_165167550.1, 197 aa)
- HIS2, Histidinol phosphatase, PHP family (COG1387; EC 3.1.3.15): G5V57_RS23390 (WP_165169936.1, 561 aa)
- HisD, Histidinol dehydrogenase (COG0141; EC 1.1.1.23): G5V57_RS08805 (WP_165167144.1, 439 aa), G5V57_RS29345 (WP_165172020.1, 441 aa)
Not found in this genome: HisG (COG0040), HisB1/GmhB (COG0241)
